Chromatin organisation > post-translational histone modification > histone acetylation > NuA4 histone acetyltransferase complex > TINTIN module > component EAF7
Quercus lobata, MapMan bin assignment (PLAZA 5.0)

Identifier: 12.3.1.1.3.1
Parent bin: Chromatin organisation > post-translational histone modification > histone acetylation > NuA4 histone acetyltransferase complex > TINTIN module

Genes assigned to this bin (2):
- QL03p072164
- QL03p072544
